GDP-L-fucose biosynthesis via de novo pathway in Sphingomonas zeae

Class: Nucleotide-sugar biosynthesis. Proteins placed by automatic annotation (unreviewed entries).

Sub-pathway: GDP-L-fucose from GDP-alpha-D-mannose
Step 2 of 2: GDP-L-fucose synthase (EC 1.1.1.271). Genes: fcl (HP438_02565, A0A7Y6EFY3)
  GDP-beta-L-fucose + NADP(+) = GDP-4-dehydro-alpha-D-rhamnose + NADPH + H(+) [RHEA:18885]
